Tyrosine metabolism - Drosophila hydei
KEGG pathway dhe00350
Organism: Drosophila hydei (Eukaryotes > Animals > Insects > Diptera)
Projected from a reference pathway through KEGG orthologs, so not all of it need apply to this organism.
Class: Metabolism > Amino acid metabolism

Tyrosine degradation, tyrosine => homogentisate (module M00044, complete in this genome)
(1) L-Tyrosine <=> 3-(4-Hydroxyphenyl)pyruvate. L-Tyrosine + 2-Oxoglutarate <=> 3-(4-Hydroxyphenyl)pyruvate + L-Glutamate (R00734, EC 2.6.1.1, 2.6.1.5). Catalysed by tyrosine aminotransferase: Tat (111593010); aspartate aminotransferase, cytoplasmic: 111597346, Got1 (111599987), 111605092; aspartate aminotransferase, mitochondrial: Got2 (111596302).
(2) 3-(4-Hydroxyphenyl)pyruvate => Homogentisate. 3-(4-Hydroxyphenyl)pyruvate + Oxygen <=> Homogentisate + CO2 (R02521, EC 1.13.11.27). Catalysed by 4-hydroxyphenylpyruvate dioxygenase: 111596657.
(3) Homogentisate => 4-Maleylacetoacetate. Homogentisate + Oxygen <=> 4-Maleylacetoacetate (R02519, EC 1.13.11.5). Catalysed by homogentisate 1,2-dioxygenase: hgo (111592539).
(4) 4-Maleylacetoacetate <=> 4-Fumarylacetoacetate (R03181, EC 5.2.1.2). Catalysed by maleylacetoacetate isomerase: 111593679, 111593686.
(5) 4-Fumarylacetoacetate => Acetoacetate + Fumarate. Acetoacetate + Fumarate <=> 4-Fumarylacetoacetate + H2O (R01364, EC 3.7.1.2). Catalysed by fumarylacetoacetase: Faa (111597529).

Catecholamine biosynthesis, tyrosine => dopamine => noradrenaline => adrenaline (module M00042, partly present)
(1) L-Tyrosine => 3,4-Dihydroxy-L-phenylalanine. L-Tyrosine + Oxygen <=> 3,4-Dihydroxy-L-phenylalanine + H2O (R00731, EC 1.14.18.1). Catalysed by tyrosinase: 111597672. Alternatively: Tetrahydrobiopterin + L-Tyrosine + Oxygen <=> 3,4-Dihydroxy-L-phenylalanine + Dihydrobiopterin + H2O (R01815, EC 1.14.16.2). Catalysed by tyrosine 3-monooxygenase: ple (111600489).
(2) 3,4-Dihydroxy-L-phenylalanine => Dopamine. 3,4-Dihydroxy-L-phenylalanine <=> Dopamine + CO2 (R02080, EC 4.1.1.28). Catalysed by aromatic-L-amino-acid/L-tryptophan decarboxylase: 111600378.
(3) Dopamine => L-Noradrenaline. Dopamine + 2 Ascorbate + Oxygen <=> L-Noradrenaline + 2 Monodehydroascorbate + H2O (R02535, EC 1.14.17.1). Catalysed by dopamine beta-monooxygenase: Tbh (111598821).
(4) L-Noradrenaline => L-Adrenaline. Reaction R02533. No gene is listed for this step.

Further reactions
3,4-Dihydroxy-L-phenylalanine => 3,4-Dihydroxyphenylacetaldehyde. 3,4-Dihydroxy-L-phenylalanine + Oxygen + H2O <=> 3,4-Dihydroxyphenylacetaldehyde + CO2 + Ammonia + Hydrogen peroxide (R11916, EC 4.1.1.107). Catalysed by 3,4-dihydroxyphenylacetaldehyde synthase: amd (111600249).
L-Dopachrome <=> 5,6-Dihydroxyindole-2-carboxylate (R03673, EC 5.3.3.12). Catalysed by dopachrome tautomerase: 111594489.
5,6-Dihydroxyindole => Indole-5,6-quinone. 2 5,6-Dihydroxyindole + Oxygen <=> 2 Indole-5,6-quinone + 2 H2O (R04884, EC 1.14.18.1). Catalysed by tyrosinase: 111597672.
L-Tyrosine => Tyramine. L-Tyrosine <=> Tyramine + CO2 (R00736, EC 4.1.1.28). Catalysed by aromatic-L-amino-acid/L-tryptophan decarboxylase: 111600378.
Tyramine => 4-Hydroxyphenylacetaldehyde. Tyramine + H2O + Oxygen <=> 4-Hydroxyphenylacetaldehyde + Ammonia + Hydrogen peroxide (R02382, EC 1.4.3.4). Catalysed by monoamine oxidase: shps (111597012).
3-Fumarylpyruvate => Pyruvate + Fumarate. 3-Fumarylpyruvate + H2O <=> Fumarate + Pyruvate (R01085, EC 3.7.1.5). Catalysed by acylpyruvate hydrolase: 111601310.
L-Tyrosine => Dopaquinone. 3,4-Dihydroxy-L-phenylalanine + L-Tyrosine + Oxygen <=> Dopaquinone + 3,4-Dihydroxy-L-phenylalanine + H2O (R02078, EC 1.14.18.1). Catalysed by tyrosinase: 111597672.
Dopamine => 3,4-Dihydroxyphenylacetaldehyde. Dopamine + H2O + Oxygen <=> 3,4-Dihydroxyphenylacetaldehyde + Ammonia + Hydrogen peroxide (R04300, EC 1.4.3.4). Catalysed by monoamine oxidase: shps.
3-Methoxytyramine => 3-Methoxy-4-hydroxyphenylacetaldehyde. 3-Methoxytyramine + H2O + Oxygen <=> 3-Methoxy-4-hydroxyphenylacetaldehyde + Hydrogen peroxide + Ammonia (R04890, EC 1.4.3.4). Catalysed by monoamine oxidase: shps.
L-Noradrenaline => 3,4-Dihydroxymandelaldehyde. L-Noradrenaline + H2O + Oxygen <=> 3,4-Dihydroxymandelaldehyde + Ammonia + Hydrogen peroxide (R02532, EC 1.4.3.4). Catalysed by monoamine oxidase: shps.
L-Normetanephrine => 3-Methoxy-4-hydroxyphenylglycolaldehyde. L-Normetanephrine + H2O + Oxygen <=> 3-Methoxy-4-hydroxyphenylglycolaldehyde + Ammonia + Hydrogen peroxide (R04893, EC 1.4.3.4). Catalysed by monoamine oxidase: shps.
L-Adrenaline => 3,4-Dihydroxymandelaldehyde. L-Adrenaline + H2O + Oxygen <=> 3,4-Dihydroxymandelaldehyde + Methylamine + Hydrogen peroxide (R02919, EC 1.4.3.4). Catalysed by monoamine oxidase: shps.
L-Metanephrine => 3-Methoxy-4-hydroxyphenylglycolaldehyde. L-Metanephrine + H2O + Oxygen <=> 3-Methoxy-4-hydroxyphenylglycolaldehyde + Hydrogen peroxide + Methylamine (R04894, EC 1.4.3.4). Catalysed by monoamine oxidase: shps.
3,4-Dihydroxyphenylethyleneglycol <=> 3,4-Dihydroxymandelaldehyde. 3,4-Dihydroxyphenylethyleneglycol + NAD+ <=> 3,4-Dihydroxymandelaldehyde + NADH + H+ (R04880, EC 1.1.1.1). Catalysed by alcohol dehydrogenase: 111603879, 115482919, 115482934; S-(hydroxymethyl)glutathione dehydrogenase / alcohol dehydrogenase: Fdh (111603001).

Other genes on the map
Tdc2 (111597635): tyrosine decarboxylase [K22329; EC 4.1.1.25]
Tdc1 (111597637): aromatic-L-amino-acid decarboxylase [K22329; EC 4.1.1.25]

Modules complete in this genome
Tyrosine degradation, tyrosine => homogentisate (M00044)
